# Benzoate degradation - Gilvimarinus japonicus
KEGG pathway gjp00362
Organism: Gilvimarinus japonicus (Prokaryotes > Bacteria > other Gammaproteobacteria > Gilvimarinus)
Genes are placed on KEGG's reference pathway by orthology. The organism may not use every step.
Only part of this genome's gene assignments is listed here.
Class: Metabolism > Xenobiotics biodegradation and metabolism

Reactions:
* 3-Oxoadipyl-CoA => Succinyl-CoA + Acetyl-CoA. Succinyl-CoA + Acetyl-CoA <=> CoA + 3-Oxoadipyl-CoA (R00829, EC 2.3.1.16). Catalysed by acetyl-CoA acyltransferase: fadA (R50076_18270).
* 4-Hydroxybenzoyl-CoA => 4-Hydroxybenzoate. 4-Hydroxybenzoyl-CoA + H2O <=> 4-Hydroxybenzoate + CoA (R01301, EC 3.1.2.23). Catalysed by 4-hydroxybenzoyl-CoA thioesterase: ybgC (R50076_20270).
* 3-Hydroxypimeloyl-CoA => 3-Oxopimeloyl-CoA. 3-Hydroxypimeloyl-CoA + NAD+ <=> 3-Oxopimeloyl-CoA + NADH + H+ (R05305, EC 1.1.1.35). Catalysed by 3-hydroxyacyl-CoA dehydrogenase / enoyl-CoA hydratase / 3-hydroxybutyryl-CoA epimerase / enoyl-CoA isomerase: fadB (R50076_18280).
* 3-Oxopimeloyl-CoA => Glutaryl-CoA. 3-Oxopimeloyl-CoA + CoA <=> Glutaryl-CoA + Acetyl-CoA (R05586, EC 2.3.1.16). Catalysed by acetyl-CoA acyltransferase: fadA.
* Crotonoyl-CoA => (S)-3-Hydroxybutanoyl-CoA. (S)-3-Hydroxybutanoyl-CoA <=> Crotonoyl-CoA + H2O (R03026, EC 4.2.1.17). Catalysed by 3-hydroxyacyl-CoA dehydrogenase / enoyl-CoA hydratase / 3-hydroxybutyryl-CoA epimerase / enoyl-CoA isomerase: fadB.
* Acetoacetyl-CoA => Acetyl-CoA. 2 Acetyl-CoA <=> CoA + Acetoacetyl-CoA (R00238, EC 2.3.1.16). Catalysed by acetyl-CoA acyltransferase: fadA.
* Glutaconyl-1-CoA => Crotonoyl-CoA. Glutaconyl-1-CoA <=> Crotonoyl-CoA + CO2 (R03028, EC 1.3.8.6, 7.2.4.5). Catalysed by carboxybiotin decarboxylase: R50076_09910.
